serine racemization

Organism: Brassica rapa FPsc
Source: Brapa_fpscCyc enzyme list, placed on PMN pathways by enzyme name (computationally predicted pathway/genome database)

Identifier: PWY-8140
Pathway class: Other Amino Acid Biosynthesis
Evidence in the reference record: experimental

Reactions in order:
1. L-serine <=> D-serine (EC 5.1.1.10, 5.1.1.18; 5.1.1.18-RXN)
   enzyme: serine racemase, encoded by Brara.B02691

Genes (1): Brara.B02691
